AGORA2 Lactobacillus intestinalis ERR2221123: genome-scale metabolic model of Lactobacillus intestinalis ERR2221123 (version 2.01)
AGORA2 reconstructs the metabolism of human-associated microbes: drafts from KBase/ModelSEED refined with the DEMETER pipeline (Heinken et al. 2023, PMID 36658342).

The model has 807 reactions, 750 metabolites and 456 genes. Metabolites by compartment: cytoplasm 641, extracellular 109.
Reactions are grouped by the subsystem they have in other AGORA2 strains.

Subsystems (reactions, genes):
- Transport, extracellular: 118, 79
- Exchange/demand reaction: 118, 112
- Glycerophospholipid metabolism: 86, 14
- Cell wall biosynthesis: 64, 22
- Nucleotide interconversion: 52, 26
- Fatty acid synthesis: 49, 0
- Glycolysis/gluconeogenesis: 27, 28
- Pyrimidine synthesis: 23, 16
- Peptide metabolism: 18, 2
- Starch and sucrose metabolism: 18, 8
- Pentose phosphate pathway: 16, 17
- Aminosugar metabolism: 14, 16
- Pyruvate metabolism: 13, 16
- Ubiquinone and other terpenoid-quinone biosynthesis: 12, 0
- Folate metabolism: 10, 6
- Citric acid cycle: 9, 8
- Arginine and proline metabolism: 8, 6
- Vitamin B2 metabolism: 8, 9
- Pyrimidine catabolism: 8, 5
- NAD metabolism: 8, 6
- Fatty acid oxidation: 7, 1
- CoA synthesis: 7, 5
- Respiration: 7, 10
- Fructose and mannose metabolism: 7, 6
- Vitamin B12 metabolism: 6, 0
- Galactose metabolism: 6, 11
- Lysine metabolism: 5, 5
- Methionine and cysteine metabolism: 5, 4
- Alanine and aspartate metabolism: 5, 4
- Plant polysaccharide degradation: 5, 2
- Cholesterol metabolism: 5, 3
- Squalene and cholesterol synthesis: 5, 5
- Terpenoid backbone biosynthesis: 5, 2
- Vitamin B6 metabolism: 5, 2
- Valine, leucine, and isoleucine metabolism: 5, 1
- Urea cycle: 4, 3
- Purine catabolism: 4, 7
- Nucleotide salvage pathway: 4, 6
- Glycine, serine, alanine, and threonine metabolism: 4, 4
- Thiamine metabolism: 4, 3
- Glutamate metabolism: 3, 2
- Benzoate degradation: 2, 3
- Pentose and glucuronate interconversions: 2, 4
- Purine synthesis: 2, 1
- Glutathione metabolism: 2, 2
- Propanoate metabolism: 2, 2
- Tryptophan metabolism: 1, 1
- tRNA Charging: 1, 1
- Oxidative phosphorylation: 1, 1
- Butanoate metabolism: 1, 1
- ROS detoxification: 1, 1
- Others: 1, 1
- Sulfur metabolism: 1, 2
- Tyrosine metabolism: 1, 1
- Unassigned: 1, 1
- Reactions with no subsystem: 1, 0